Purine metabolism - Saccharibacillus brassicae
KEGG pathway saca00230
Organism: Saccharibacillus brassicae (Prokaryotes > Bacteria > Bacilli > Saccharibacillus)
Genes are placed on KEGG's reference pathway by orthology. The organism may not use every step.
Class: Metabolism > Nucleotide metabolism

## De novo purine biosynthesis, PRPP + glutamine => IMP (module M00048, complete in this genome)
Step 1: 5-Phospho-alpha-D-ribose 1-diphosphate + L-Glutamine => 5-Phosphoribosylamine. 5-Phosphoribosylamine + Diphosphate + L-Glutamate <=> L-Glutamine + 5-Phospho-alpha-D-ribose 1-diphosphate + H2O (R01072, EC 2.4.2.14). Catalysed by amidophosphoribosyltransferase: FFV09_14250.
Step 2: 5-Phosphoribosylamine => 5'-Phosphoribosylglycinamide. ATP + 5-Phosphoribosylamine + Glycine <=> ADP + Orthophosphate + 5'-Phosphoribosylglycinamide (R04144, EC 6.3.4.13). Catalysed by phosphoribosylamine---glycine ligase: purD (FFV09_14275).
Step 3: 5'-Phosphoribosylglycinamide => 5'-Phosphoribosyl-N-formylglycinamide. 10-Formyltetrahydrofolate + 5'-Phosphoribosylglycinamide <=> Tetrahydrofolate + 5'-Phosphoribosyl-N-formylglycinamide (R04325, EC 2.1.2.2). Catalysed by phosphoribosylglycinamide formyltransferase 1: FFV09_14260. Alternatively: Formate + ATP + 5'-Phosphoribosylglycinamide <=> ADP + Orthophosphate + 5'-Phosphoribosyl-N-formylglycinamide (R06974, EC 6.3.1.21). Catalysed by phosphoribosylglycinamide formyltransferase 2: purT (FFV09_00365).
Step 4: 5'-Phosphoribosyl-N-formylglycinamide => 2-(Formamido)-N1-(5'-phosphoribosyl)acetamidine. ATP + 5'-Phosphoribosyl-N-formylglycinamide + L-Glutamine + H2O <=> ADP + Orthophosphate + 2-(Formamido)-N1-(5'-phosphoribosyl)acetamidine + L-Glutamate (R04463, EC 6.3.5.3). Catalysed by phosphoribosylformylglycinamidine synthase subunit PurS: purS (FFV09_14235); phosphoribosylformylglycinamidine synthase subunit PurQ / glutaminase: purQ (FFV09_14240); phosphoribosylformylglycinamidine synthase subunit PurL: purL (FFV09_14245).
Step 5: 2-(Formamido)-N1-(5'-phosphoribosyl)acetamidine => Aminoimidazole ribotide. ATP + 2-(Formamido)-N1-(5'-phosphoribosyl)acetamidine <=> ADP + Orthophosphate + Aminoimidazole ribotide (R04208, EC 6.3.3.1). Catalysed by phosphoribosylformylglycinamidine cyclo-ligase: FFV09_14255.
Step 6: Aminoimidazole ribotide => 5-Carboxyamino-1-(5-phospho-D-ribosyl)imidazole. ATP + Aminoimidazole ribotide + HCO3- <=> ADP + Orthophosphate + 5-Carboxyamino-1-(5-phospho-D-ribosyl)imidazole (R07404, EC 6.3.4.18). Catalysed by 5-(carboxyamino)imidazole ribonucleotide synthase: purK (FFV09_14220).
Step 7: 5-Carboxyamino-1-(5-phospho-D-ribosyl)imidazole <=> 1-(5-Phospho-D-ribosyl)-5-amino-4-imidazolecarboxylate (R07405, EC 5.4.99.18). Catalysed by 5-(carboxyamino)imidazole ribonucleotide mutase: purE (FFV09_14215).
Step 8: 1-(5-Phospho-D-ribosyl)-5-amino-4-imidazolecarboxylate <=> 1-(5'-Phosphoribosyl)-5-amino-4-(N-succinocarboxamide)-imidazole. ATP + 1-(5-Phospho-D-ribosyl)-5-amino-4-imidazolecarboxylate + L-Aspartate <=> ADP + Orthophosphate + 1-(5'-Phosphoribosyl)-5-amino-4-(N-succinocarboxamide)-imidazole (R04591, EC 6.3.2.6). Catalysed by phosphoribosylaminoimidazole-succinocarboxamide synthase: FFV09_14230.
Step 9: 1-(5'-Phosphoribosyl)-5-amino-4-(N-succinocarboxamide)-imidazole <=> 1-(5'-Phosphoribosyl)-5-amino-4-imidazolecarboxamide. 1-(5'-Phosphoribosyl)-5-amino-4-(N-succinocarboxamide)-imidazole <=> Fumarate + 1-(5'-Phosphoribosyl)-5-amino-4-imidazolecarboxamide (R04559, EC 4.3.2.2). Catalysed by adenylosuccinate lyase: purB (FFV09_14225).
Step 10: 1-(5'-Phosphoribosyl)-5-amino-4-imidazolecarboxamide => 1-(5'-Phosphoribosyl)-5-formamido-4-imidazolecarboxamide. 10-Formyltetrahydrofolate + 1-(5'-Phosphoribosyl)-5-amino-4-imidazolecarboxamide <=> Tetrahydrofolate + 1-(5'-Phosphoribosyl)-5-formamido-4-imidazolecarboxamide (R04560, EC 2.1.2.3). Catalysed by phosphoribosylaminoimidazolecarboxamide formyltransferase / IMP cyclohydrolase: purH (FFV09_14270).
Step 11: 1-(5'-Phosphoribosyl)-5-formamido-4-imidazolecarboxamide <=> IMP. IMP + H2O <=> 1-(5'-Phosphoribosyl)-5-formamido-4-imidazolecarboxamide (R01127, EC 3.5.4.10). Catalysed by phosphoribosylaminoimidazolecarboxamide formyltransferase / IMP cyclohydrolase: purH.

## Guanine ribonucleotide biosynthesis, IMP => GDP,GTP (module M00050, complete in this genome)
Step 1: IMP => Xanthosine 5'-phosphate. IMP + NAD+ + H2O <=> Xanthosine 5'-phosphate + NADH + H+ (R01130, EC 1.1.1.205). Catalysed by IMP dehydrogenase: guaB (FFV09_11020).
Step 2: Xanthosine 5'-phosphate => GMP. ATP + Xanthosine 5'-phosphate + Ammonia <=> AMP + Diphosphate + GMP (R01230, EC 6.3.5.2). Catalysed by GMP synthase (glutamine-hydrolysing): guaA (FFV09_14100). Alternatively: ATP + Xanthosine 5'-phosphate + L-Glutamine + H2O <=> AMP + Diphosphate + GMP + L-Glutamate (R01231, EC 6.3.5.2). Catalysed by GMP synthase (glutamine-hydrolysing): guaA.
Step 3: GMP <=> GDP. ATP + GMP <=> ADP + GDP (R00332, EC 2.7.4.8). Catalysed by guanylate kinase: FFV09_01965, FFV09_09220.
Step 4: GDP <=> GTP. ATP + GDP <=> ADP + GTP (R00330, EC 2.7.4.6). Catalysed by nucleoside-diphosphate kinase: FFV09_00740.

## Adenine ribonucleotide biosynthesis, IMP => ADP,ATP (module M00049, complete in this genome)
Step 1: IMP => N6-(1,2-Dicarboxyethyl)-AMP. GTP + IMP + L-Aspartate <=> GDP + Orthophosphate + N6-(1,2-Dicarboxyethyl)-AMP (R01135, EC 6.3.4.4). Catalysed by adenylosuccinate synthase: FFV09_10465.
Step 2: N6-(1,2-Dicarboxyethyl)-AMP => AMP. N6-(1,2-Dicarboxyethyl)-AMP <=> Fumarate + AMP (R01083, EC 4.3.2.2). Catalysed by adenylosuccinate lyase: purB.
Step 3: AMP <=> ADP. ATP + AMP <=> 2 ADP (R00127, EC 2.7.4.3). Catalysed by adenylate kinase: FFV09_07595.
Step 4: ADP <=> ATP. ATP + NDP <=> ADP + Nucleoside triphosphate (R00331, EC 2.7.4.6). Catalysed by nucleoside-diphosphate kinase: FFV09_00740.

## Deoxyribonucleotide biosynthesis, ADP/GDP/CDP/UDP => dATP/dGTP/dCTP/dUTP (module M00053, complete in this genome)
Step 1: ADP => dADP. dADP + Thioredoxin disulfide + H2O <=> Thioredoxin + ADP (R02017, EC 1.17.4.1). Catalysed by ribonucleoside-diphosphate reductase alpha chain: nrdE (FFV09_16110); ribonucleoside-diphosphate reductase beta chain: nrdF (FFV09_16105).
Step 2: dADP <=> dATP. ATP + dADP <=> ADP + dATP (R01137, EC 2.7.4.6). Catalysed by nucleoside-diphosphate kinase: FFV09_00740.
Step 3: New starting compound: GDP => dGDP. dGDP + Thioredoxin disulfide + H2O <=> GDP + Thioredoxin (R02019, EC 1.17.4.1). Catalysed by ribonucleoside-diphosphate reductase alpha chain: nrdE; ribonucleoside-diphosphate reductase beta chain: nrdF.
Step 4: dGDP <=> dGTP. ATP + dGDP <=> ADP + dGTP (R01857, EC 2.7.4.6). Catalysed by nucleoside-diphosphate kinase: FFV09_00740.
Step 5: New starting compound: CDP => dCDP. dCDP + Thioredoxin disulfide + H2O <=> Thioredoxin + CDP (R02024, EC 1.17.4.1). Catalysed by ribonucleoside-diphosphate reductase alpha chain: nrdE; ribonucleoside-diphosphate reductase beta chain: nrdF.
Step 6: dCDP => dCTP. ATP + dCDP <=> ADP + dCTP (R02326, EC 2.7.4.6). Catalysed by nucleoside-diphosphate kinase: FFV09_00740.
Step 7: New starting compound: UDP => dUDP. dUDP + Thioredoxin disulfide + H2O <=> Thioredoxin + UDP (R02018, EC 1.17.4.1). Catalysed by ribonucleoside-diphosphate reductase alpha chain: nrdE; ribonucleoside-diphosphate reductase beta chain: nrdF.
Step 8: dUDP => dUTP. ATP + dUDP <=> ADP + dUTP (R02331, EC 2.7.4.6). Catalysed by nucleoside-diphosphate kinase: FFV09_00740.

## Adenine ribonucleotide degradation, AMP => Urate (module M00958, partly present)
Step 1: AMP => IMP. Reaction R00181. No gene is listed for this step.
Step 2: IMP => Inosine. IMP + H2O <=> Inosine + Orthophosphate (R01126, EC 3.1.3.5). Catalysed by 5'-nucleotidase: FFV09_20655.
Step 3: From the substrate of step 1: AMP => Adenosine. AMP + H2O <=> Adenosine + Orthophosphate (R00183, EC 3.1.3.5). Catalysed by 5'-nucleotidase: FFV09_20655.
Step 4: Adenosine => Inosine. Adenosine + H2O <=> Inosine + Ammonia (R01560, EC 3.5.4.4). Catalysed by adenosine deaminase: add (FFV09_12480); purine-nucleoside/S-methyl-5'-thioadenosine phosphorylase / adenosine deaminase: pgeF (FFV09_02760).
Step 5: Inosine <=> Hypoxanthine. Inosine + Orthophosphate <=> Hypoxanthine + alpha-D-Ribose 1-phosphate (R01863, EC 2.4.2.1). Catalysed by purine-nucleoside phosphorylase: FFV09_01035, FFV09_12965; purine-nucleoside phosphorylase: deoD (FFV09_04265); purine-nucleoside/S-methyl-5'-thioadenosine phosphorylase / adenosine deaminase: pgeF.
Step 6: Hypoxanthine => Xanthine. Reaction R01768 or R01769. No gene is listed for this step.
Step 7: Xanthine => Urate. Reaction R02103 or R02107. No gene is listed for this step.

## Guanine ribonucleotide degradation, GMP => Urate (module M00959, partly present)
Step 1: GMP => Guanosine. GMP + H2O <=> Guanosine + Orthophosphate (R01227, EC 3.1.3.5). Catalysed by 5'-nucleotidase: FFV09_20655.
Step 2: Guanosine <=> Guanine. Guanosine + Orthophosphate <=> Guanine + alpha-D-Ribose 1-phosphate (R02147, EC 2.4.2.1). Catalysed by purine-nucleoside phosphorylase: FFV09_01035, FFV09_12965; purine-nucleoside phosphorylase: deoD; purine-nucleoside/S-methyl-5'-thioadenosine phosphorylase / adenosine deaminase: pgeF.
Step 3: Guanine => Xanthine. Reaction R01676. No gene is listed for this step.
Step 4: Xanthine => Urate. Reaction R02103 or R02107. No gene is listed for this step.

## Further reactions
  (S)-Allantoin <=> Allantoate. (S)-Allantoin + H2O <=> Allantoate (R02425, EC 3.5.2.5). Catalysed by allantoinase: FFV09_23300.
  D-Ribose 5-phosphate => 5-Phospho-alpha-D-ribose 1-diphosphate. ATP + D-Ribose 5-phosphate <=> AMP + 5-Phospho-alpha-D-ribose 1-diphosphate (R01049, EC 2.7.6.1). Catalysed by ribose-phosphate pyrophosphokinase: FFV09_10795, FFV09_11310.
  1-(5'-Phosphoribosyl)-5-amino-4-imidazolecarboxamide <=> 5-Amino-4-imidazolecarboxyamide. 1-(5'-Phosphoribosyl)-5-amino-4-imidazolecarboxamide + Diphosphate <=> 5-Amino-4-imidazolecarboxyamide + 5-Phospho-alpha-D-ribose 1-diphosphate (R04378, EC 2.4.2.7). Catalysed by adenine phosphoribosyltransferase: FFV09_03810.
  Hypoxanthine => IMP. IMP + Diphosphate <=> Hypoxanthine + 5-Phospho-alpha-D-ribose 1-diphosphate (R01132, EC 2.4.2.8). Catalysed by hypoxanthine phosphoribosyltransferase: hpt (FFV09_10860).
  Adenine <=> Deoxyadenosine. Deoxyadenosine + Orthophosphate <=> Adenine + 2-Deoxy-D-ribose 1-phosphate (R02557, EC 2.4.2.1). Catalysed by purine-nucleoside phosphorylase: FFV09_01035, FFV09_12965; purine-nucleoside phosphorylase: deoD.
  Deoxyadenosine => dAMP. ATP + Deoxyadenosine <=> ADP + dAMP (R02089, EC 2.7.1.76). Catalysed by deoxyadenosine/deoxycytidine kinase: FFV09_15070.
  dAMP <=> dADP. ATP + dAMP <=> ADP + dADP (R01547, EC 2.7.4.3). Catalysed by adenylate kinase: FFV09_07595.
  dAMP <=> Deoxyadenosine. dAMP + H2O <=> Deoxyadenosine + Orthophosphate (R02088, EC 3.1.3.5, 3.1.3.89). Catalysed by 5'-nucleotidase: FFV09_20655; 5'-deoxynucleotidase: FFV09_18025.
  Deoxyadenosine => Deoxyinosine. Deoxyadenosine + H2O <=> Deoxyinosine + Ammonia (R02556, EC 3.5.4.4). Catalysed by adenosine deaminase: add.
  Deoxyinosine <=> Hypoxanthine. Deoxyinosine + Orthophosphate <=> Hypoxanthine + 2-Deoxy-D-ribose 1-phosphate (R02748, EC 2.4.2.1). Catalysed by purine-nucleoside phosphorylase: FFV09_01035, FFV09_12965; purine-nucleoside phosphorylase: deoD.
  AMP <=> Adenine. AMP + Diphosphate <=> Adenine + 5-Phospho-alpha-D-ribose 1-diphosphate (R00190, EC 2.4.2.7). Catalysed by adenine phosphoribosyltransferase: FFV09_03810.
  Adenosine <=> Adenine. Adenosine + Orthophosphate <=> Adenine + alpha-D-Ribose 1-phosphate (R01561, EC 2.4.2.1). Catalysed by purine-nucleoside phosphorylase: FFV09_01035, FFV09_12965; purine-nucleoside phosphorylase: deoD; purine-nucleoside/S-methyl-5'-thioadenosine phosphorylase / adenosine deaminase: pgeF.
  Xanthine => Xanthosine 5'-phosphate. Xanthosine 5'-phosphate + Diphosphate <=> Xanthine + 5-Phospho-alpha-D-ribose 1-diphosphate (R02142, EC 2.4.2.22, 2.4.2.8). Catalysed by hypoxanthine phosphoribosyltransferase: hpt; xanthine phosphoribosyltransferase: FFV09_13725, FFV09_18720.
  Xanthosine 5'-phosphate => Xanthosine. Xanthosine 5'-phosphate + H2O <=> Xanthosine + Orthophosphate (R02719, EC 3.1.3.5). Catalysed by 5'-nucleotidase: FFV09_20655.
  Xanthosine <=> Xanthine. Xanthosine + Orthophosphate <=> Xanthine + alpha-D-Ribose 1-phosphate (R02297, EC 2.4.2.1). Catalysed by purine-nucleoside phosphorylase: FFV09_01035, FFV09_12965; purine-nucleoside phosphorylase: deoD.
  Allantoate => (S)-Ureidoglycine. Allantoate + H2O <=> (S)-Ureidoglycine + Ammonia + CO2 (R02423, EC 3.5.3.9). Catalysed by allantoate deiminase: allC (FFV09_23330).
  (S)-Ureidoglycine => Glycine + Oxalureate. (S)-Ureidoglycine + Glyoxylate <=> Glycine + Oxalureate (R10908, EC 2.6.1.112). Catalysed by (S)-ureidoglycine---glyoxylate transaminase: FFV09_23325.
  ATP => dATP. ATP + Formate <=> dATP + CO2 + H2O (R11634, EC 1.1.98.6). Catalysed by ribonucleoside-triphosphate reductase (formate): FFV09_13485.
  Guanine => GMP. GMP + Diphosphate <=> Guanine + 5-Phospho-alpha-D-ribose 1-diphosphate (R01229, EC 2.4.2.22, 2.4.2.8). Catalysed by hypoxanthine phosphoribosyltransferase: hpt; xanthine phosphoribosyltransferase: FFV09_13725, FFV09_18720.
  dGTP => dGMP. dGTP + H2O <=> dGMP + Diphosphate (R01855, EC 3.6.1.-). Catalysed by XTP/dITP diphosphohydrolase: FFV09_05100.
  dGMP <=> Deoxyguanosine. dGMP + H2O <=> Deoxyguanosine + Orthophosphate (R01968, EC 3.1.3.5, 3.1.3.89). Catalysed by 5'-nucleotidase: FFV09_20655; 5'-deoxynucleotidase: FFV09_18025.
  Deoxyguanosine <=> dGMP. ATP + Deoxyguanosine <=> ADP + dGMP (R01967, EC 2.7.1.113). Catalysed by deoxyguanosine kinase: FFV09_15065.
  dGMP <=> dGDP. ATP + dGMP <=> ADP + dGDP (R02090, EC 2.7.4.8). Catalysed by guanylate kinase: FFV09_01965, FFV09_09220.
  N6-Succino-2-amino-2'-deoxyadenylate => dZMP. N6-Succino-2-amino-2'-deoxyadenylate <=> dZMP + Fumarate (R12851, EC 4.3.2.2). Catalysed by adenylosuccinate lyase: purB.
  dZMP => dZDP. dZMP + ATP <=> dZDP + ADP (R12852, EC 2.7.4.8). Catalysed by guanylate kinase: FFV09_01965, FFV09_09220.
  dZDP => dZTP. dZDP + ATP <=> dZTP + ADP (R12853, EC 2.7.4.6). Catalysed by nucleoside-diphosphate kinase: FFV09_00740.
  Deoxyguanosine <=> Guanine. Deoxyguanosine + Orthophosphate <=> Guanine + 2-Deoxy-D-ribose 1-phosphate (R01969, EC 2.4.2.1). Catalysed by purine-nucleoside phosphorylase: FFV09_01035, FFV09_12965; purine-nucleoside phosphorylase: deoD.
  dGTP => Deoxyguanosine. dGTP + H2O <=> Deoxyguanosine + Triphosphate (R01856, EC 3.1.5.1). Catalysed by dGTPase: dgt (FFV09_16550).
  GTP => Guanosine 3'-diphosphate 5'-triphosphate. ATP + GTP <=> AMP + Guanosine 3'-diphosphate 5'-triphosphate (R00429, EC 2.7.6.5). Catalysed by GTP diphosphokinase / guanosine-3',5'-bis(diphosphate) 3'-diphosphatase: FFV09_03790; GTP pyrophosphokinase: FFV09_13705, FFV09_18695, FFV09_20730.
  Guanosine 3'-diphosphate 5'-triphosphate <=> Guanosine 3',5'-bis(diphosphate). Guanosine 3'-diphosphate 5'-triphosphate + H2O <=> Guanosine 3',5'-bis(diphosphate) + Orthophosphate (R03409, EC 3.6.1.11, 3.6.1.40). Catalysed by exopolyphosphatase / guanosine-5'-triphosphate,3'-diphosphate pyrophosphatase: FFV09_14320.
  Guanosine 3',5'-bis(diphosphate) <=> GDP. Guanosine 3',5'-bis(diphosphate) + H2O <=> GDP + Diphosphate (R00336, EC 3.1.7.2). Catalysed by GTP diphosphokinase / guanosine-3',5'-bis(diphosphate) 3'-diphosphatase: FFV09_03790.
  GTP => dGTP. GTP + Formate <=> dGTP + CO2 + H2O (R11633, EC 1.1.98.6). Catalysed by ribonucleoside-triphosphate reductase (formate): FFV09_13485.
  IDP <=> ITP. ATP + IDP <=> ADP + ITP (R00722, EC 2.7.4.6). Catalysed by nucleoside-diphosphate kinase: FFV09_00740.
  ITP => IMP. ITP + H2O <=> IMP + Diphosphate (R00720, EC 3.6.1.66). Catalysed by XTP/dITP diphosphohydrolase: FFV09_05100.
  ADP-ribose => D-Ribose 5-phosphate. ADP-ribose + H2O <=> AMP + D-Ribose 5-phosphate (R01054, EC 3.6.1.13, 3.6.1.-). Catalysed by ADP-ribose diphosphatase: FFV09_01050.
  alpha-D-Ribose 1-phosphate <=> D-Ribose 5-phosphate (R01057, EC 5.4.2.2, 5.4.2.7). Catalysed by phosphoglucomutase: FFV09_08425; phosphopentomutase: deoB (FFV09_04260).
  XTP => Xanthosine 5'-phosphate. XTP + H2O <=> Xanthosine 5'-phosphate + Diphosphate (R02720, EC 3.6.1.66). Catalysed by XTP/dITP diphosphohydrolase: FFV09_05100.
  dIDP <=> dITP. ATP + dIDP <=> ADP + dITP (R03530, EC 2.7.4.6). Catalysed by nucleoside-diphosphate kinase: FFV09_00740.
  dITP => 2'-Deoxyinosine 5'-phosphate. dITP + H2O <=> 2'-Deoxyinosine 5'-phosphate + Diphosphate (R03531, EC 3.6.1.66). Catalysed by XTP/dITP diphosphohydrolase: FFV09_05100.
  2',3'-Cyclic AMP => 3'-AMP. 2',3'-Cyclic AMP + H2O <=> 3'-AMP (R03537, EC 3.1.4.16). Catalysed by 2',3'-cyclic-nucleotide 2'-phosphodiesterase / 3'-nucleotidase: FFV09_05330, FFV09_17330; 2',3'-cyclic-nucleotide 2'-phosphodiesterase: FFV09_19915.
  3'-AMP => Adenosine. 3'-AMP + H2O <=> Adenosine + Orthophosphate (R01562, EC 3.1.3.6). Catalysed by 2',3'-cyclic-nucleotide 2'-phosphodiesterase / 3'-nucleotidase: FFV09_05330, FFV09_17330.
  2',3'-Cyclic GMP => Guanosine 3'-phosphate. 2',3'-Cyclic GMP + H2O <=> Guanosine 3'-phosphate (R05135, EC 3.1.4.16). Catalysed by 2',3'-cyclic-nucleotide 2'-phosphodiesterase / 3'-nucleotidase: FFV09_05330, FFV09_17330; 2',3'-cyclic-nucleotide 2'-phosphodiesterase: FFV09_19915.
  Guanosine 3'-phosphate => Guanosine. Guanosine 3'-phosphate + H2O <=> Guanosine + Orthophosphate (R02148, EC 3.1.3.6). Catalysed by 2',3'-cyclic-nucleotide 2'-phosphodiesterase / 3'-nucleotidase: FFV09_05330, FFV09_17330.
  Sulfate => Adenylyl sulfate. ATP + Sulfate <=> Diphosphate + Adenylyl sulfate (R00529, EC 2.7.7.4). Catalysed by sulfate adenylyltransferase: sat (FFV09_07525).
  Adenylyl sulfate => 3'-Phosphoadenylyl sulfate. ATP + Adenylyl sulfate <=> ADP + 3'-Phosphoadenylyl sulfate (R00509, EC 2.7.1.25). Catalysed by adenylylsulfate kinase: cysC (FFV09_01125).

## Other genes on the map
  FFV09_09785: Zn-dependent hydrolase [K06016; EC 3.5.1.6, 3.5.1.87]
  FFV09_14985: CYTH domain-containing protein
  FFV09_17930: bifunctional metallophosphatase/5'-nucleotidase

## Modules complete in this genome
  De novo purine biosynthesis, PRPP + glutamine => IMP (M00048)
  Adenine ribonucleotide biosynthesis, IMP => ADP,ATP (M00049)
  Guanine ribonucleotide biosynthesis, IMP => GDP,GTP (M00050)
  Deoxyribonucleotide biosynthesis, ADP/GDP/CDP/UDP => dATP/dGTP/dCTP/dUTP (M00053)
  PRPP biosynthesis, ribose-5P => PRPP (M00005)
